One subsystem of EMBL GEMs Luteipulveratus mongoliensis MN07 A0370, a genome-scale metabolic model of Luteipulveratus mongoliensis MN07 A0370: 4 reactions and 9 genes.
The model file names no subsystems; reactions are grouped by the subsystem or pathway that their identifiers have in BiGG, VMH, KEGG or MetaCyc, so a group may be only a fragment of its pathway.

reaction | equation | compartment | EC | gene rule | PMID
Isobutyryl-CoA mutase | Butanoyl-CoA <-> Isobutyryl-CoA | cytosol | 5.4.99.13 | WP_052591264.1 and WP_052594156.1 | -
Inositol 2-dehydrogenase | Myo-Inositol + NAD+ -> H+ + NADH + 2-Inosose | cytosol | 1.1.1.18 | WP_052591406.1 or WP_083450051.1 | -
3-oxoacid CoA-transferase (Succinyl-CoA: acetoacetate) | Acetoacetate + Succinyl-CoA -> Acetoacetyl-CoA + Succinate | cytosol | 2.8.3.5 | WP_052591499.1 or (WP_052591499.1 and WP_052591501.1) | -
Fumarate reductase / succinate dehydrogenase (irreversible) (periplasmic, membrane potential dissipating) | Menaquinone 8 [cytosol] + Succinate [cytosol] + 2 H+ [periplasm] -> Fumarate [cytosol] + 2 H+ [cytosol] + Menaquinol 8 [cytosol] | several | - | WP_052591346.1 and WP_052591348.1 and WP_052591350.1 | -

Subsystem: Central Metabolism